Gut microbiome atlas model msp_2209: Lysine biosynthesis
Organism: unclassified Succinatimonas (metagenomic species pangenome msp_2209)
10 reactions.
The model file names no subsystems; reactions are grouped by the subsystem or pathway that their identifiers have in BiGG, VMH, KEGG or MetaCyc, so a group may be only a fragment of its pathway.

reaction | equation | compartment | EC | gene rule | PMID
rxn01972: N6-Acetyl-LL-2,6-diaminoheptanedioate amidohydrolase | H2O + N-acetyl-LL-2,6-diaminopimelate -> Acetate + LL-2,6-Diaminopimelate | cytosol | 3.5.1.47 | - | -
rxn01974: LL-2,6-Diaminoheptanedioate 2-epimerase | LL-2,6-Diaminopimelate <-> meso-2,6-Diaminopimelate | cytosol | 5.1.1.7 | - | -
rxn00313: meso-2,6-Diaminoheptanedioate carboxy-lyase | H+ + meso-2,6-Diaminopimelate -> CO2 + L-Lysine | cytosol | 4.1.1.20 | - | -
rxn02011: UDP-N-acetylmuramoyl-L-alanyl-D-glutamate:meso-2,6- | ATP + meso-2,6-Diaminopimelate + UDP-N-acetylmuramoyl-L-alanyl-D-glutamate -> ADP + Phosphate + H+ + UDP-N-acetylmuramoyl-L-alanyl-D-gamma-glutamyl-meso-2-6-diaminopimelate | cytosol | 6.3.2.13 | - | -
rxn03164: UDP-N-acetylmuramoyl-L-alanyl-D-glutamyl-meso-2,6- | ATP + Ala-Ala + UDP-N-acetylmuramoyl-L-alanyl-D-gamma-glutamyl-meso-2-6-diaminopimelate -> ADP + Phosphate + H+ + UDP-N-acetylmuramoyl-L-alanyl-D-glutamyl-6-carboxy-L-lysyl-D-alanyl- D-alanine | cytosol | 6.3.2.10, 6.3.2.15 | - | -
rxn03031: Succinyl-CoA:2,3,4,5-tetrahydropyridine-2,6-dicarboxylate | CoA + N-Succinyl-L-2-amino-6-oxopimelate -> H2O + Succinyl-CoA + tetrahydrodipicolinate | cytosol | 2.3.1.117 | - | -
rxn02928: 2,3,4,5-Tetrahydrodipicolinate:NAD+ oxidoreductase | NAD + tetrahydrodipicolinate <-> NADH + H+ + Dihydrodipicolinate | cytosol | 1.3.1.26 | - | -
rxn02929: 2,3,4,5-Tetrahydrodipicolinate:NADP+ oxidoreductase | NADP + tetrahydrodipicolinate <-> NADPH + H+ + Dihydrodipicolinate | cytosol | 1.3.1.26 | - | -
rxn03030: Acetyl-CoA:L-2,3,4,5-tetrahydrodipicolinate N2-acetyltransferase | H2O + Acetyl-CoA + tetrahydrodipicolinate <-> CoA + L-2-Acetamido-6-oxopimelate | cytosol | 2.3.1.89 | - | -
rxn03086: Acetyl-L,L-diaminopimelate aminotransferase | 2-Oxoglutarate + N-acetyl-LL-2,6-diaminopimelate <-> L-Glutamate + L-2-Acetamido-6-oxopimelate | cytosol | 2.6.1.- | - | -